UMP biosynthesis via de novo pathway in Hanstruepera neustonica

Class: Pyrimidine metabolism. Proteins placed by automatic annotation (unreviewed entries).

Sub-pathway: (S)-dihydroorotate from bicarbonate
Step 1 of 3: carbamoyl-phosphate synthase (glutamine-hydrolyzing) (EC 6.3.5.5); glutaminase (EC 3.5.1.2). Genes: carA (C1T31_04555, A0A2K1E547)
  hydrogencarbonate + L-glutamine + 2 ATP + H2O = carbamoyl phosphate + L-glutamate + 2 ADP + phosphate + 2 H(+) [RHEA:18633]
  L-glutamine + H2O = L-glutamate + NH4(+) [RHEA:15889]
Step 2 of 3: aspartate carbamoyltransferase (EC 2.1.3.2). Genes: pyrB (C1T31_12305, A0A2K1DWB7)
  carbamoyl phosphate + L-aspartate = N-carbamoyl-L-aspartate + phosphate + H(+) [RHEA:20013]

Sub-pathway: orotate from (S)-dihydroorotate (quinone route)
Step 1 of 1: dihydroorotate dehydrogenase (quinone) (EC 1.3.5.2). Genes: pyrD (C1T31_13175, A0A2K1DWB4)
  (S)-dihydroorotate + a quinone = orotate + a quinol [RHEA:30187]

Sub-pathway: UMP from orotate
Step 1 of 2: orotate phosphoribosyltransferase (EC 2.4.2.10). Genes: pyrE (C1T31_05540, A0A2K1E0I4)
  orotidine 5'-phosphate + diphosphate = orotate + 5-phospho-alpha-D-ribose 1-diphosphate [RHEA:10380]
Step 2 of 2: orotidine-5'-phosphate decarboxylase (EC 4.1.1.23). Genes: pyrF (C1T31_07660, A0A2K1DZD5)
  orotidine 5'-phosphate + H(+) = UMP + CO2 [RHEA:11596]
